# Taurine and hypotaurine metabolism - Rothia mucilaginosa
KEGG pathway rmu00430
Organism: Rothia mucilaginosa (Prokaryotes > Bacteria > Actinomycetota > Rothia)
The steps and any description are KEGG's general ones. This genome's genes are matched to them by orthology.
Class: Metabolism > Metabolism of other amino acids

Phosphate acetyltransferase-acetate kinase pathway, acetyl-CoA => acetate (module M00579, complete in this genome):
Step 1: Acetyl-CoA <=> Acetyl phosphate. Acetyl-CoA + Orthophosphate <=> CoA + Acetyl phosphate (R00230, EC 2.3.1.8). Catalysed by phosphate acetyltransferase: RMDY18_01050.
Step 2: Acetyl phosphate <=> Acetate. ATP + Acetate <=> ADP + Acetyl phosphate (R00315, EC 2.7.2.1). Catalysed by acetate kinase: RMDY18_01260.

Further reactions:
L-Glutamate => 2-Oxoglutarate. L-Glutamate + NAD+ + H2O <=> 2-Oxoglutarate + Ammonia + NADH + H+ (R00243, EC 1.4.1.2). Catalysed by glutamate dehydrogenase: RMDY18_00540.

Modules complete in this genome:
Phosphate acetyltransferase-acetate kinase pathway, acetyl-CoA => acetate (M00579)
